Pathway: Hormone signaling - Humulus lupulus (common hop)
KEGG pathway hlp04081
Organism: Humulus lupulus (common hop) (Eukaryotes > Plants > Eudicots > Hemp family)
Genes are placed on KEGG's reference pathway by orthology. The organism may not use every step.
Only part of this genome's gene assignments is listed here.
Class: Environmental Information Processing > Signaling molecules and interaction

Genes
- 133798736: guanine nucleotide-binding protein G(I)/G(S)/G(T) subunit beta-1 [K04536]
- 133799334: heptahelical transmembrane protein 2-like [K07297]
